A KEGG organism pathway
Organism: Marinobacter nauticus ATCC 49840 (Prokaryotes > Bacteria > other Gammaproteobacteria > Marinobacter)
Derived from the reference map by orthology, which does not show that the pathway is active here.

[Interactions and regulation (reference wiring, genes placed by orthology)]
* MARHY0231 [qseC] activates qseB by phosphorylation.
* crp induces expression of MARHY3679 [zur].

[Genes]
* hfq (MARHY2657): HF-I, host factor for RNA phage Q beta replication [K03666]
* trpE (MARHY3416): anthranilate synthase component I [K01657; EC 4.1.3.27]
* trpG (MARHY3417): Anthranilate synthase component II (Glutamine amido-transferase) [K01658; EC 4.1.3.27]
* aroF (MARHY1741): 3-deoxy-D-arabino-heptulosonate-7-phosphate synthase, tyrosine-repressible [K01626; EC 2.5.1.54]
* aroF (MARHY3384): 3-deoxy-D-arabino-heptulosonate-7-phosphate synthase, tyrosine-repressible [K01626; EC 2.5.1.54]
* MARHY0231: putative regulatory protein [K07645; EC 2.7.13.3]
* qseB (MARHY0232): response regulator in two-component regulatory system with QseC, regulates flagella and motility by quorum sensing (OmpR family) [K07666]
* MARHY3487: putative cysteine sulfinic acid decarboxylase (Csad) [K01580; EC 4.1.1.15]
* MARHY1108: ABC-type branched-chain amino acid transport systems, periplasmic component [K01999]
* livK (MARHY3177): leucine transporter subunit; periplasmic-binding component of ABC superfamily [K01999]
* MARHY1478: putative Branched-chain amino acid ABC transporter, periplasmic substrate-binding protein precursor [K01999]
* MARHY1109: putative transmembrane ABC transporter protein [K01997]
* livH (MARHY3178): high-affinity branched-chain amino acid transport protein (ABC superfamily, membrane) [K01997]
* MARHY1110: putative ABC transporter, permease protein [K01998]
* livM (MARHY3179): high-affinity branched-chain amino acid transport protein (ABC superfamily, membrane) [K01998]
* livG (MARHY1106): leucine/isoleucine/valine transporter subunit; ATP-binding component of ABC superfamily [K01995]
* livG (MARHY3180): high-affinity branched-chain amino acid transport protein (ABC superfamily, atp_bind) [K01995]
* livF (MARHY1107): leucine/isoleucine/valine transporter subunit; ATP-binding component of ABC superfamily [K01996]
* livF (MARHY3181): high-affinity branched-chain amino acid transport protein (ABC superfamily, atp_bind) [K01996]
* MARHY3363: putative large adhesion protein (lap) involved in biofilm formation [K20276]
* fadD (MARHY1691): acyl-CoA synthetase (long-chain-fatty-acid--CoA ligase) [K01897; EC 6.2.1.3]
* fadD (MARHY3263): acyl-CoA synthetase (long-chain-fatty-acid--CoA ligase) [K01897; EC 6.2.1.3]
* MARHY2194: long-chain-fatty-acid--CoA ligase [K01897; EC 6.2.1.3]
* MARHY2783: putative AMP-binding acetyl-CoA synthetase [K01897; EC 6.2.1.3]
* crp (MARHY3450): DNA-binding transcriptional dual regulator [K10914]
* MARHY3679: transcriptional repressor of Zn transport system (Fur family) [K09823]
* ribA (MARHY0806): GTP cyclohydrolase II [K01497; EC 3.5.4.25]
* ribD (MARHY0713): bifunctional: diaminohydroxyphosphoribosylaminopyrimidine deaminase (N-terminal); 5-amino-6-(5-phosphoribosylamino) uracil reductase [K11752; EC 3.5.4.26, 1.1.1.193]
* MARHY1621: putative diaminohydroxyphosphoribosylaminopyrimidine deaminase / 5-amino-6-(5-phosphoribosylamino)uracil reductase;HTP reductase family [K11752; EC 3.5.4.26, 1.1.1.193]
* MARHY2051: putative RND efflux system, outer membrane lipoprotein, NodT [K18139]
* MARHY0357: putative Oligopeptide/dipeptide ABC transporter, periplasmic substrate-binding protein precursor [K02035]
* dppB (MARHY0358): dipeptide transport protein 1 (ABC superfamily, membrane) [K02033]
* dppC (MARHY0359): dipeptide transport protein 2 (ABC superfamily, membrane) [K02034]
* dppD (MARHY0360): dipeptide transport protein (ABC superfamily, atp_bind) [K02031]
* dppF (MARHY0361): dipeptide transport protein (ABC superfamily, atp_bind) [K02032]
* yidC (MARHY3852): preprotein translocase, cooperates with SecYEG and SecDFyajC translocon, membrane component [K03217]
* MARHY2684: conserved hypothetical protein [K14645; EC 3.4.21.-]
* secE (MARHY0568): preprotein translocase membrane subunit [K03073]
* secG (MARHY3194): preprotein translocase, membrane component, transport across inner membrane (General Secretory Pathway) [K03075]
* secY (MARHY0604): preprotein translocase, membrane component, transport across inner membrane (General Secretory Pathway) [K03076]
* yajC (MARHY2166): SecYEG protein translocase auxillary subunit [K03210]
* secA (MARHY0802): preprotein translocase subunit, ATPase [K03070; EC 7.4.2.8]
* ftsY (MARHY3650): cell division protein: fused Signal Recognition Particle (SRP) receptor: membrane binding protein [K03110]
* secB (MARHY3104): molecular chaperone in protein export, enhances activity of SecA (General Secretory Pathway) [K03071]
* ffh (MARHY0936): Signal Recognition Particle (SRP) component with 4.5S RNA (ffs) [K03106; EC 3.6.5.4]

This pathway is Quorum sensing - Marinobacter nauticus ATCC 49840.
KEGG pathway mhc02024
Class: Cellular Processes > Cellular community - prokaryotes

Quorum sensing (QS) is a regulatory system that allows bacteria to share information about cell density and adjust gene expression accordingly. All QS bacteria produce and release chemical signal molecules called autoinducers (AIs) that increase in concentration as a function of cell density. The most commonly studied AIs belong to one of the following three categories: acylated homoserine lactones, also referred to as AI-1, used by Gram-negative bacteria; peptide signals, used by Gram-positive bacteria; and AI-2, used by both Gram-negative and Gram-positive bacteria. QS can be divided into at least 4 steps: production of AIs by the bacterial cell; release of AIs, either actively or passively, into the surrounding environment; recognition of AIs by specific receptors; and leading to changes in gene regulation once they exceed a threshold concentration. The processes controlled by QS include virulence, competence, conjugation, antibiotic production, motility, sporulation, and biofilm formation.
